Pathway: Glycerophospholipid metabolism - Borrelia chilensis
KEGG pathway bchi00564
Organism: Borrelia chilensis (Prokaryotes > Bacteria > Spirochaetota > Borreliella)
Projected from a reference pathway through KEGG orthologs, so not all of it need apply to this organism.
Class: Metabolism > Lipid metabolism

Reactions
  Phosphatidate => CDP-diacylglycerol. CTP + Phosphatidate <=> Diphosphate + CDP-diacylglycerol (R01799, EC 2.7.7.41). Catalysed by phosphatidate cytidylyltransferase: OY14_00580.
  sn-Glycerol 3-phosphate <=> Glycerone phosphate. sn-Glycerol 3-phosphate + NAD+ <=> Glycerone phosphate + NADH + H+ (R00842, EC 1.1.1.94). Catalysed by glycerol-3-phosphate dehydrogenase (NAD(P)+): OY14_01800.
  1-Acyl-sn-glycerol 3-phosphate => Phosphatidate. Phosphatidate + CoA <=> 1-Acyl-sn-glycerol 3-phosphate + Acyl-CoA (R02241, EC 2.3.1.51). Catalysed by 1-acyl-sn-glycerol-3-phosphate acyltransferase: OY14_00185.
  sn-Glycerol 3-phosphate <=> Glycerone phosphate. sn-Glycerol 3-phosphate + NADP+ <=> Glycerone phosphate + NADPH + H+ (R00844, EC 1.1.1.94). Catalysed by glycerol-3-phosphate dehydrogenase (NAD(P)+): OY14_01800.
  sn-Glycerol 3-phosphate <=> Glycerone phosphate. sn-Glycerol 3-phosphate + FAD <=> Glycerone phosphate + FADH2 (R00848, EC 1.1.5.3). Catalysed by glycerol-3-phosphate dehydrogenase: OY14_01195.
  sn-Glycerol 3-phosphate => 1-Acyl-sn-glycerol 3-phosphate. sn-Glycerol 3-phosphate + Acyl-CoA <=> 1-Acyl-sn-glycerol 3-phosphate + CoA (R00851, EC 2.3.1.15). Catalysed by glycerol-3-phosphate O-acyltransferase: OY14_01610.
  CDP-diacylglycerol => Phosphatidylglycerophosphate. CDP-diacylglycerol + sn-Glycerol 3-phosphate <=> CMP + Phosphatidylglycerophosphate (R01801, EC 2.7.8.5). Catalysed by CDP-diacylglycerol---glycerol-3-phosphate 3-phosphatidyltransferase: OY14_03610.
  CDP-diacylglycerol => Phosphatidylcholine. CDP-diacylglycerol + Choline <=> CMP + Phosphatidylcholine (R05794, EC 2.7.8.24). Catalysed by phosphatidylcholine synthase: OY14_01225.
